Pathway: Terpenoid backbone biosynthesis - Lodderomyces beijingensis
KEGG pathway lbg00900
Organism: Lodderomyces beijingensis (Eukaryotes > Fungi > Ascomycetes > Pichiomycetes)
The steps and any description are KEGG's general ones. This genome's genes are matched to them by orthology.
Class: Metabolism > Metabolism of terpenoids and polyketides

C5 isoprenoid biosynthesis, mevalonate pathway (module M00095, complete in this genome)
Step 1: Acetyl-CoA <=> Acetoacetyl-CoA. 2 Acetyl-CoA <=> CoA + Acetoacetyl-CoA (R00238, EC 2.3.1.9). Catalysed by acetyl-CoA C-acetyltransferase: ERG10 (92209562).
Step 2: Acetoacetyl-CoA + Acetyl-CoA => (S)-3-Hydroxy-3-methylglutaryl-CoA. (S)-3-Hydroxy-3-methylglutaryl-CoA + CoA <=> Acetyl-CoA + H2O + Acetoacetyl-CoA (R01978, EC 2.3.3.10). Catalysed by hydroxymethylglutaryl-CoA synthase: ERG13 (92207090).
Step 3: (S)-3-Hydroxy-3-methylglutaryl-CoA => (R)-Mevalonate. (R)-Mevalonate + CoA + 2 NADP+ <=> (S)-3-Hydroxy-3-methylglutaryl-CoA + 2 NADPH + 2 H+ (R02082, EC 1.1.1.34). Catalysed by hydroxymethylglutaryl-CoA reductase (NADPH): HMG1 (92208258).
Step 4: (R)-Mevalonate => (R)-5-Phosphomevalonate. ATP + (R)-Mevalonate <=> ADP + (R)-5-Phosphomevalonate (R02245, EC 2.7.1.36). Catalysed by mevalonate kinase: ERG12 (92205867).
Step 5: (R)-5-Phosphomevalonate => (R)-5-Diphosphomevalonate. ATP + (R)-5-Phosphomevalonate <=> ADP + (R)-5-Diphosphomevalonate (R03245, EC 2.7.4.2). Catalysed by phosphomevalonate kinase: ERG8 (92210073).
Step 6: (R)-5-Diphosphomevalonate => Isopentenyl diphosphate. ATP + (R)-5-Diphosphomevalonate <=> ADP + Orthophosphate + Isopentenyl diphosphate + CO2 (R01121, EC 4.1.1.33). Catalysed by diphosphomevalonate decarboxylase: MVD (92208159).
Step 7: Isopentenyl diphosphate <=> Dimethylallyl diphosphate (R01123, EC 5.3.3.2). Catalysed by isopentenyl-diphosphate Delta-isomerase: IDI1 (92210229).

C10-C20 isoprenoid biosynthesis, non-plant eukaryotes (module M00367, complete in this genome)
Step 1: Dimethylallyl diphosphate + Isopentenyl diphosphate => Geranyl diphosphate. Dimethylallyl diphosphate + Isopentenyl diphosphate <=> Diphosphate + Geranyl diphosphate (R01658, EC 2.5.1.1). Catalysed by farnesyl diphosphate synthase: ERG20 (92207659); geranylgeranyl diphosphate synthase, type III: BTS1 (92210755).
Step 2: Geranyl diphosphate + Isopentenyl diphosphate => trans,trans-Farnesyl diphosphate. Geranyl diphosphate + Isopentenyl diphosphate <=> Diphosphate + trans,trans-Farnesyl diphosphate (R02003, EC 2.5.1.10). Catalysed by farnesyl diphosphate synthase: ERG20; geranylgeranyl diphosphate synthase, type III: BTS1.
Step 3: trans,trans-Farnesyl diphosphate + Isopentenyl diphosphate => Geranylgeranyl diphosphate. trans,trans-Farnesyl diphosphate + Isopentenyl diphosphate <=> Diphosphate + Geranylgeranyl diphosphate (R02061, EC 2.5.1.29). Catalysed by geranylgeranyl diphosphate synthase, type III: BTS1.

Further reactions
* trans,trans-Farnesyl diphosphate => ditrans,polycis-Polyprenyl diphosphate. trans,trans-Farnesyl diphosphate + n Isopentenyl diphosphate <=> ditrans,polycis-Polyprenyl diphosphate + n Diphosphate (R05556, EC 2.5.1.87). Catalysed by ditrans,polycis-polyprenyl diphosphate synthase: SRT1 (92206538), RER2 (92210564); dehydrodolichyl diphosphate syntase complex subunit NUS1: LODBEIA_P33350 (92208531).
* trans,trans-Farnesyl diphosphate => all-trans-Hexaprenyl diphosphate. trans,trans-Farnesyl diphosphate + 3 Isopentenyl diphosphate <=> all-trans-Hexaprenyl diphosphate + 3 Diphosphate (R09245, EC 2.5.1.83). Catalysed by hexaprenyl diphosphate synthase: LODBEIA_P05930 (92205789).
* trans,trans-Farnesyl diphosphate => S-Farnesyl protein. trans,trans-Farnesyl diphosphate + Protein-cysteine <=> S-Farnesyl protein + Diphosphate (R09844, EC 2.5.1.58). Catalysed by protein farnesyltransferase subunit beta: RAM1 (92210376); protein farnesyltransferase/geranylgeranyltransferase type-1 subunit alpha: RAM2 (92205860).
* S-Farnesyl protein => Protein C-terminal S-farnesyl-L-cysteine. S-Farnesyl protein + H2O <=> Protein C-terminal S-farnesyl-L-cysteine + Peptide (R09845, EC 3.4.24.84). Catalysed by STE24 endopeptidase: STE24 (92210143); intramembrane prenyl-peptidase: RCE1 (92210433).
* Protein C-terminal S-farnesyl-L-cysteine => Protein C-terminal S-farnesyl-L-cysteine methyl ester. S-Adenosyl-L-methionine + Protein C-terminal S-farnesyl-L-cysteine <=> S-Adenosyl-L-homocysteine + Protein C-terminal S-farnesyl-L-cysteine methyl ester (R04496, EC 2.1.1.100). Catalysed by protein-S-isoprenylcysteine O-methyltransferase: LODBEIA_P43440 (92209540), LODBEIA_P43450 (92209541).
* Geranylgeranyl diphosphate => all-trans-Hexaprenyl diphosphate. Geranylgeranyl diphosphate + 2 Isopentenyl diphosphate <=> all-trans-Hexaprenyl diphosphate + 2 Diphosphate (R09246, EC 2.5.1.82). Catalysed by hexaprenyl diphosphate synthase: LODBEIA_P05930.

Modules complete in this genome
* C10-C20 isoprenoid biosynthesis, non-plant eukaryotes (M00367)
* C5 isoprenoid biosynthesis, mevalonate pathway (M00095)
